Organism: Scyliorhinus torazame. Proteins placed by automatic annotation (unreviewed entries).

Sub-pathway: succinate from succinyl-CoA (ligase route)
Step 1 of 1: succinate--CoA ligase (ADP-forming) (EC 6.2.1.5). Genes: SUCLA2 (scyTo_0011728, A0A401NTT8)
  succinate + ATP + CoA = succinyl-CoA + ADP + phosphate [RHEA:17661]
Step 1 of 1: succinate--CoA ligase (ADP-forming) (EC 6.2.1.5); succinate--CoA ligase (GDP-forming) (EC 6.2.1.4). Genes: SUCLG1 (scyTo_0012157, A0A401P350)
  succinate + ATP + CoA = succinyl-CoA + ADP + phosphate [RHEA:17661]
  GTP + succinate + CoA = succinyl-CoA + GDP + phosphate [RHEA:22120]

Sub-pathway: fumarate from succinate (eukaryal route)
Step 1 of 1: succinate dehydrogenase (EC 1.3.5.1). Genes: scyTo_0011802 (A0A401NVC4)
  a quinone + succinate = fumarate + a quinol [RHEA:40523]
Step 1 of 1: succinate dehydrogenase (EC 1.3.5.1). Genes: scyTo_0020487 (A0A401PTX1)
  (R)-malate + a quinone = enol-oxaloacetate + a quinol [RHEA:79827]
  (S)-malate + a quinone = enol-oxaloacetate + a quinol [RHEA:79831]
  a ubiquinone + succinate = a ubiquinol + fumarate [RHEA:13713]

Sub-pathway: (S)-malate from fumarate
Step 1 of 1: fumarate hydratase (EC 4.2.1.2). Genes: scyTo_0016750 (A0A401PXE9)
  (S)-malate = fumarate + H2O [RHEA:12460]

Not placed at a step:
Other members. Genes: scyTo_0013124 (A0A401NPP9), scyTo_0000428 (A0A401NXC4)

Pathway: tricarboxylic acid cycle (carbohydrate metabolism) in Scyliorhinus torazame.
